Organism: Rosellinia necatrix. Proteins placed by automatic annotation (unreviewed entries).

Other members. Genes: SAMD00023353_0401050 (A0A1S7UJC1), SAMD00023353_1001220 (A0A1W2TBT4), A0A1W2TBZ8, SAMD00023353_2100200 (A0A1W2TFJ9), A0A1W2TH26, SAMD00023353_2601170 (A0A1W2TH43), SAMD00023353_1600860 (A0A1W2TIC4), A0A1W2TIZ1, SAMD00023353_3300970 (A0A1W2TK39), SAMD00023353_1600260 (A0A1W2TKL1), A0A1W2TL86, A0A1W2TLN6, SAMD00023353_3501010 (A0A1W2TMW3), SAMD00023353_4600050 (A0A1W2TPD7), SAMD00023353_4800650 (A0A1W2TQB0), SAMD00023353_6400300 (A0A1W2TST6), SAMD00023353_8500190 (A0A1W2TVS4)

Pathway: glycosylphosphatidylinositol-anchor biosynthesis (glycolipid biosynthesis) in Rosellinia necatrix.
